Organism: Xanthobacter versatilis. Proteins placed by automatic annotation (unreviewed entries).

Member: pyrroloquinoline-quinone synthase (EC 1.3.3.11). Genes: pqqC (Xaut_1801, A7IGA3)
  6-(2-amino-2-carboxyethyl)-7,8-dioxo-1,2,3,4,7,8-hexahydroquinoline-2,4-dicarboxylate + 3 O2 = pyrroloquinoline quinone + 2 H2O2 + 2 H2O + H(+) [RHEA:10692]
Member: PqqA peptide cyclase (EC 1.21.98.4). Genes: pqqE (Xaut_1799, A7IGA1)
  [PQQ precursor protein] + S-adenosyl-L-methionine = E-Y cross-linked-[PQQ precursor protein] + 5'-deoxyadenosine + L-methionine + H(+) [RHEA:56836]
Other members. Genes: pqqD (Xaut_1800, A7IGA2), pqqB (Xaut_1802, A7IGA4)

Pathway: pyrroloquinoline quinone biosynthesis (cofactor biosynthesis) in Xanthobacter versatilis.
